One subsystem of EMBL GEMs Thermanaerothrix daxensis GNS 1, a genome-scale metabolic model of Thermanaerothrix daxensis GNS 1: 3 reactions and 1 gene.
The model file names no subsystems; reactions are grouped by the subsystem or pathway that their identifiers have in BiGG, VMH, KEGG or MetaCyc, so a group may be only a fragment of its pathway.

- ATP + Coenzyme A + Hexadecanoate (n-C16:0) -> AMP + Palmitoyl-CoA (n-C16:0CoA) + Diphosphate in the cytosol. Fatty acid  CoA ligase  hexadecanoate (EC 6.2.1.3), encoded by WP_054521169.1.
- ATP + Coenzyme A + Hexadecenoate (n-C16:1) -> AMP + Hexadecenoyl-CoA (n-C16:1CoA) + Diphosphate in the cytosol. Fatty acid  CoA ligase  hexadecenoate, encoded by WP_054521169.1.
- ATP + Coenzyme A + Octadecenoate (n-C18:1) -> AMP + Octadecenoyl-CoA (n-C18:1CoA) + Diphosphate in the cytosol. Fatty acid  CoA ligase  octadecenoate, encoded by WP_054521169.1.

Subsystem: Fatty acid activation